MapMan bin: Chromatin organisation > nucleosome remodeling > SWR1 chromatin remodeling complex > component SWC6
Species: Acer truncatum
Database: MapMan bin assignment (PLAZA 5.0)
Identifier: 12.4.4.3
Parent bin: Chromatin organisation > nucleosome remodeling > SWR1 chromatin remodeling complex

Genes assigned to this bin (2):
- Atru.chr3.4121
- Atru.chr3.4122
